Organism: Salinispira pacifica L21-RPul-D2, genome GCF_000507245.1 (Spirochaetota); 4 of 5 orthologous groups of one pathway present.

- DeoD, Purine-nucleoside phosphorylase (COG0813; EC 2.4.2.1): L21SP2_RS06050 (WP_024267616.1, 232 aa)
  (1) a purine D-ribonucleoside + phosphate = a purine nucleobase + alpha-D-ribose 1-phosphate. (2) a purine 2'-deoxy-D-ribonucleoside + phosphate = a purine nucleobase + 2-deoxy-alpha-D-ribose 1-phosphate
- XapA, Purine nucleoside phosphorylase (COG0005; EC 2.4.2.1): L21SP2_RS04315 (WP_024267277.1, 272 aa)
  (1) a purine D-ribonucleoside + phosphate = a purine nucleobase + alpha-D-ribose 1-phosphate. (2) a purine 2'-deoxy-D-ribonucleoside + phosphate = a purine nucleobase + 2-deoxy-alpha-D-ribose 1-phosphate
- Apt, Adenine/guanine phosphoribosyltransferases (COG0503; EC 2.4.2.7): L21SP2_RS06675 (WP_041402392.1, 177 aa)
  AMP + diphosphate = 5-phospho-alpha-D-ribose 1-diphosphate + adenine
- Hpt1, Hypoxanthine phosphoribosyltransferase (COG2236; EC  2.4.2.8;EC 2.4.2.22): L21SP2_RS08780 (WP_041401410.1, 201 aa)
  IMP + diphosphate = hypoxanthine + 5-phospho-alpha-D-ribose 1-diphosphate; XMP + diphosphate = xanthine + 5-phospho-alpha-D-ribose 1-diphosphate
Not found in this genome: HptA (COG0634)

Pathway or system: Purine salvage.
